Organism: Pustulibacterium marinum. Proteins placed by automatic annotation (unreviewed entries).

Sub-pathway: protoheme from protoporphyrin-IX
Step 1 of 1: protoporphyrin ferrochelatase (EC 4.98.1.1); coproporphyrin ferrochelatase (EC 4.99.1.9). Genes: hemH (SAMN05216480_10145, A0A1I7ESZ6)
  heme b + 2 H(+) = protoporphyrin IX + Fe(2+) [RHEA:22584]
  Fe-coproporphyrin III + 2 H(+) = coproporphyrin III + Fe(2+) [RHEA:49572]

Pathway: protoheme biosynthesis (porphyrin-containing compound metabolism) in Pustulibacterium marinum.
